Organism: Weissella soli. Proteins placed by automatic annotation (unreviewed entries).

Member: beta-ketoacyl-[acyl-carrier-protein] synthase III (EC 2.3.1.180). Genes: fabH (DFP99_1513, A0A288QA79), fabH (DFP99_1366, A0A288QC41)
  malonyl-[ACP] + acetyl-CoA + H(+) = 3-oxobutanoyl-[ACP] + CO2 + CoA [RHEA:12080]
Member: beta-ketoacyl-[acyl-carrier-protein] synthase I (EC 2.3.1.41); beta-ketoacyl-[acyl-carrier-protein] synthase II (EC 2.3.1.179). Genes: DFP99_1518 (A0A288Q5T3)
  a fatty acyl-[ACP] + malonyl-[ACP] + H(+) = a 3-oxoacyl-[ACP] + holo-[ACP] + CO2 [RHEA:22836]
  (9Z)-hexadecenoyl-[ACP] + malonyl-[ACP] + H(+) = 3-oxo-(11Z)-octadecenoyl-[ACP] + holo-[ACP] + CO2 [RHEA:55040]
Other members. Genes: acpP (DFP99_0773, A0A288QBX7), DFP99_1519 (A0A288QSN8), acpP (DFP99_1514, A0A288QV59)

Pathway: fatty acid biosynthesis (lipid metabolism) in Weissella soli.
